Pathway: Alzheimer disease - Macaca mulatta (rhesus monkey) (part 2 of 2)
KEGG pathway mcc05010
Organism: Macaca mulatta (rhesus monkey) (Eukaryotes > Animals > Mammals > Primates)
Derived from the reference map by orthology, which does not show that the pathway is active here.

## Genes
  PPID (701347): peptidyl-prolyl cis-trans isomerase D [K05864; EC 5.2.1.8]
  ADAM10 (701355): disintegrin and metalloproteinase domain-containing protein 10 isoform X1 [K06704; EC 3.4.24.81]
  NOX1 (701376): NADPH oxidase 1 [K08008]
  ATP5F1A (701389): ATP synthase subunit alpha, mitochondrial [K02132]
  701661: cytochrome c oxidase subunit 5b [K02265]
  PSMA2 (701683): proteasome subunit alpha type-2 [K02726; EC 3.4.25.1]
  PLCB2 (701951): 1-phosphatidylinositol 4,5-bisphosphate phosphodiesterase beta-2 [K05858; EC 3.1.4.11]
  701966: succinate dehydrogenase (ubiquinone) cytochrome b560 subunit [K00236]
  702309: succinate dehydrogenase (ubiquinone) cytochrome b560 subunit [K00236]
  702488: cytochrome c [K08738]
  CSF1 (702532): macrophage colony-stimulating factor 1 isoform X1 [K05453]
  TUBA4A (702583): tubulin alpha-4A chain isoform X1 [K07374]
  CASP8 (702781): caspase-8 isoform X1 [K04398; EC 3.4.22.61]
  ATP5MC3 (702893): ATP synthase F(0) complex subunit C3, mitochondrial [K02128]
  WIPI2 (702966): WD repeat domain phosphoinositide-interacting protein 2 isoform X1 [K17908]
  DKK1 (702997): dickkopf-related protein 1 precursor [K02165]
  TUBB4A (703019): tubulin beta-4A chain [K07375]
  CAPN2 (703047): calpain-2 catalytic subunit [K03853; EC 3.4.22.53]
  FZD7 (703064): frizzled-7 [K02432]
  CALML6 (703514): calmodulin-like protein 6 isoform X1 [K02183]
  ITPR1 (703669): inositol 1,4,5-trisphosphate receptor type 1 isoform X1 [K04958]
  703685: cytochrome c oxidase subunit 6c [K02268]
  ATP5MC2 (703751): ATP synthase F(0) complex subunit C2, mitochondrial isoform X1 [K02128]
  IRS4 (703846): insulin receptor substrate 4 [K17446]
  FZD1 (703942): frizzled-1 [K02432]
  ATF4 (703965): cyclic AMP-dependent transcription factor ATF-4 [K04374]
  ATP5PB (704072): ATP synthase F(0) complex subunit B1, mitochondrial [K02127]
  NDUFS4 (704137): NADH dehydrogenase [ubiquinone] iron-sulfur protein 4, mitochondrial isoform X2 [K03937]
  VDAC2 (704257): voltage-dependent anion-selective channel protein 2 [K15040]
  704336: succinate dehydrogenase (ubiquinone) cytochrome b560 subunit [K00236]
  INS (704534): insulin [K04526]
  IKBKB (704683): inhibitor of nuclear factor kappa-B kinase subunit beta [K07209; EC 2.7.11.10]
  IL1B (704701): interleukin-1 beta precursor [K04519]
  FZD4 (704754): frizzled-4 precursor [K02354]
  NDUFB6 (704867): NADH dehydrogenase [ubiquinone] 1 beta subcomplex subunit 6 [K03962]
  WNT2 (704991): protein Wnt-2 precursor [K00182]
  705004: NADH dehydrogenase (ubiquinone) 1 alpha subcomplex subunit 3 [K03947]
  DKK4 (705011): dickkopf-related protein 4 [K02165]
  PSMD2 (705035): 26S proteasome non-ATPase regulatory subunit 2 [K03028]
  SLC39A2 (705112): zinc transporter ZIP2 isoform X1 [K14709]
  VDAC3 (705116): voltage-dependent anion-selective channel protein 3 isoform X1 [K15041]
  705178: cytochrome b-c1 complex subunit Rieske, mitochondrial [K00411; EC 7.1.1.8]
  GRM5 (705445): metabotropic glutamate receptor 5 isoform X1 [K04604]
  705449: cytochrome c [K08738]
  PSMD7 (705581): 26S proteasome non-ATPase regulatory subunit 7 [K03038]
  FRAT1 (705609): proto-oncogene FRAT1 [K03069]
  GNAQ (705680): guanine nucleotide-binding protein G(q) subunit alpha [K04634]
  WNT5A (705692): protein Wnt-5a isoform X2 [K00444]
  APH1B (705718): gamma-secretase subunit APH-1B isoform X1 [K06172]
  FRAT2 (705730): GSK-3-binding protein FRAT2 [K03096]
  WNT2B (705773): protein Wnt-2b [K00182]
  IL6 (705819): interleukin-6 precursor [K05405]
  DVL1 (705864): segment polarity protein dishevelled homolog DVL-1 isoform X1 [K02353]
  NOX4 (705931): NADPH oxidase 4 isoform X5 [K21423; EC 1.6.3.-]
  ATP5F1D (705944): ATP synthase subunit delta, mitochondrial [K02134]
  NDUFB11 (705984): NADH dehydrogenase [ubiquinone] 1 beta subcomplex subunit 11, mitochondrial [K11351]
  INSR (706009): LOW QUALITY PROTEIN: insulin receptor [K04527; EC 2.7.10.1]
  NDUFV2 (706067): NADH dehydrogenase [ubiquinone] flavoprotein 2, mitochondrial [K03943; EC 7.1.1.2]
  COX7B (706099): cytochrome c oxidase subunit 7B, mitochondrial [K02271]
  706351: calmodulin-like [K02183]
  APH1A (706483): gamma-secretase subunit APH-1A [K06172]
  706691: F-type H+-transporting ATPase subunit c [K02128]
  NDUFS1 (706912): NADH-ubiquinone oxidoreductase 75 kDa subunit, mitochondrial isoform X1 [K03934; EC 7.1.1.2]
  NOS2 (706921): nitric oxide synthase, inducible [K13241; EC 1.14.13.39]
  PPP3CB (706955): serine/threonine-protein phosphatase 2B catalytic subunit beta isoform isoform X7 [K04348; EC 3.1.3.16]
  SNCA (706985): alpha-synuclein isoform X1 [K04528]
  ARAF (707169): serine/threonine-protein kinase A-Raf [K08845; EC 2.7.11.1]
  707215: tubulin alpha-3 chain [K07374]
  COX5B (707227): cytochrome c oxidase subunit 5b [K02265]
  PIK3R3 (707310): phosphatidylinositol 3-kinase regulatory subunit gamma [K02649]
  APC2 (707345): adenomatous polyposis coli protein 2 isoform X1 [K02085]
  707476: F-type H+-transporting ATPase subunit c [K02128]
  MME (707667): neprilysin [K01389; EC 3.4.24.11]
  ATP2A3 (707768): sarcoplasmic/endoplasmic reticulum calcium ATPase 3 isoform X3 [K05853; EC 7.2.2.10]
  WNT4 (707864): protein Wnt-4 isoform X1 [K00408]
  IRS1 (707870): insulin receptor substrate 1 [K16172]
  UQCRH (707968): cytochrome b-c1 complex subunit 6, mitochondrial [K00416]
  KRAS (707977): GTPase KRas [K07827]
  SDHA (708018): succinate dehydrogenase [ubiquinone] flavoprotein subunit, mitochondrial [K00234; EC 1.3.5.1]
  ATP2A1 (708058): sarcoplasmic/endoplasmic reticulum calcium ATPase 1 isoform X1 [K05853; EC 7.2.2.10]
  PPP3CC (708233): serine/threonine-protein phosphatase 2B catalytic subunit gamma isoform isoform X2 [K04348; EC 3.1.3.16]
  SLC39A4 (708333): zinc transporter ZIP4 isoform X4 [K14710]
  MCU (708334): calcium uniporter protein, mitochondrial isoform X1 [K20858]
  FZD8 (708368): frizzled-8 [K02375]
  TRAF2 (708391): TNF receptor-associated factor 2 [K03173; EC 2.3.2.27]
  UQCR11 (708396): ubiquinol-cytochrome c reductase, 6.4kDa subunit [K00420]
  ATP5PF (708411): ATP synthase-coupling factor 6, mitochondrial [K02131]
  TUBB2B (708415): tubulin beta-2B chain [K07375]
  FADD (708606): FAS-associated death domain protein [K02373]
  CACNA1S (708706): voltage-dependent L-type calcium channel subunit alpha-1S [K04857]
  ITPR2 (708714): inositol 1,4,5-trisphosphate receptor type 2 isoform X1 [K04959]
  NDUFB5 (708821): NADH dehydrogenase [ubiquinone] 1 beta subcomplex subunit 5, mitochondrial [K03961]
  CHRM3 (708901): muscarinic acetylcholine receptor M3 [K04131]
  WNT10B (708906): protein Wnt-10b precursor [K01357]
  EIF2AK2 (708912): interferon-induced, double-stranded RNA-activated protein kinase [K16195; EC 2.7.11.1]
  MAPK3 (708938): mitogen-activated protein kinase 3 isoform X1 [K04371; EC 2.7.11.24]
  UQCRQ (708950): ubiquinol-cytochrome c reductase, complex III subunit VII, 9.5kDa [K00418]
  708952: tubulin beta-8 chain-like [K07375]
  WNT1 (709009): proto-oncogene Wnt-1 [K03209]
  NRAS (709089): GTPase NRas [K07828]
  SLC39A6 (709313): zinc transporter ZIP6 isoform X1 [K14712]
  TUBB8 (709331): tubulin beta-8 chain [K07375]
  NDUFS6 (709426): NADH dehydrogenase [ubiquinone] iron-sulfur protein 6, mitochondrial [K03939]
  CHUK (709511): inhibitor of nuclear factor kappa-B kinase subunit alpha isoform X3 [K04467; EC 2.7.11.10]
  NDUFA6 (709640): NADH dehydrogenase [ubiquinone] 1 alpha subcomplex subunit 6 [K03950]
  TUBA1B (709643): tubulin alpha-1B chain [K07374]
  ULK1 (709746): serine/threonine-protein kinase ULK1 isoform X1 [K21357; EC 2.7.11.1]
  PPP3CA (709773): serine/threonine-protein phosphatase 2B catalytic subunit alpha isoform [K04348; EC 3.1.3.16]
  PIK3CA (709959): phosphatidylinositol 4,5-bisphosphate 3-kinase catalytic subunit alpha isoform [K00922; EC 2.7.1.153]
  PSMB6 (710028): proteasome subunit beta type-6 [K02738; EC 3.4.25.1]
  SLC25A31 (710042): ADP/ATP translocase 4 [K05863]
  VDAC1 (710045): voltage-dependent anion-selective channel protein 1 [K05862]
  PSMA8 (710075): proteasome subunit alpha-type 8 isoform X1 [K02731; EC 3.4.25.1]
  MAP2K7 (710077): dual specificity mitogen-activated protein kinase kinase 7 isoform X1 [K04431; EC 2.7.12.2]
  710110: tubulin alpha-1C chain isoform X1 [K07374]
  SLC39A8 (710142): zinc transporter ZIP8 isoform X1 [K14714]
  EIF2S1 (710150): eukaryotic translation initiation factor 2 subunit 1 [K03237]
  WNT8B (710242): protein Wnt-8b [K00714]
  710274: cytochrome c oxidase subunit 5b [K02265]
  NFKB1 (710324): nuclear factor NF-kappa-B p105 subunit [K02580]
  RB1CC1 (710330): RB1-inducible coiled-coil protein 1 [K17589]
  TUBA8 (710378): tubulin alpha-8 chain isoform X1 [K07374]
  MAP2K1 (710415): dual specificity mitogen-activated protein kinase kinase 1 [K04368; EC 2.7.12.2]
  PSMA4 (710417): proteasome subunit alpha type-4 [K02728; EC 3.4.25.1]
  NDUFB8 (710521): NADH dehydrogenase [ubiquinone] 1 beta subcomplex subunit 8, mitochondrial [K03964]
  PIK3CD (710552): phosphatidylinositol 4,5-bisphosphate 3-kinase catalytic subunit delta isoform isoform X1 [K00922; EC 2.7.1.153]
  ATP2A2 (710702): sarcoplasmic/endoplasmic reticulum calcium ATPase 2 isoform X3 [K05853; EC 7.2.2.10]
  ULK2 (710708): serine/threonine-protein kinase ULK2 isoform X1 [K08269; EC 2.7.11.1]
  PSMB4 (710734): proteasome subunit beta type-4 [K02736; EC 3.4.25.1]
  CSNK1A1 (710775): casein kinase I isoform alpha [K08957; EC 2.7.11.1]
  FZD5 (710796): frizzled-5 [K02375]
  PSMC6 (710822): 26S proteasome regulatory subunit 10B isoform X2 [K03064]
  NDUFS8 (710845): NADH dehydrogenase [ubiquinone] iron-sulfur protein 8, mitochondrial [K03941; EC 7.1.1.2]
  LRP1 (710965): prolow-density lipoprotein receptor-related protein 1 [K04550]
  MAPK8 (711115): mitogen-activated protein kinase 8 isoform X1 [K04440; EC 2.7.11.24]
  NDUFA7 (711212): NADH dehydrogenase [ubiquinone] 1 alpha subcomplex subunit 7 isoform X1 [K03951]
  711309: cytochrome c [K08738]
  SDHD (711326): succinate dehydrogenase complex, subunit D, integral membrane protein [K00237]
  MAP3K5 (711382): mitogen-activated protein kinase kinase kinase 5 isoform X1 [K04426; EC 2.7.11.25]
  NDUFB9 (711387): NADH dehydrogenase [ubiquinone] 1 beta subcomplex subunit 9 [K03965]
  NDUFV1 (711412): NADH dehydrogenase [ubiquinone] flavoprotein 1, mitochondrial [K03942; EC 7.1.1.2]
  711417: F-type H+-transporting ATPase subunit c [K02128]
  SLC39A3 (711564): zinc transporter ZIP3 isoform a [K14709]
  BECN1 (711649): Beclin-1 [K08334]
  PSMD1 (711724): 26S proteasome non-ATPase regulatory subunit 1 [K03032]
  KIF5A (711936): kinesin heavy chain [K10396; EC 5.6.1.3]
  NDUFA12 (711970): NADH dehydrogenase [ubiquinone] 1 alpha subcomplex subunit 12 [K11352]
  SLC39A5 (712131): zinc transporter ZIP5 [K14711]
  712148: cytochrome c [K08738]
  CALML5 (712159): calmodulin-like protein 5 [K02183]
  PSMB2 (712193): proteasome subunit beta type-2 [K02734; EC 3.4.25.1]
  FZD2 (712381): frizzled-2 [K02235]
  712421: LOW QUALITY PROTEIN: microtubule-associated protein tau-like [K04380]
  SLC39A9 (712430): zinc transporter ZIP9 [K14715]
  CSNK2A2 (712455): casein kinase II subunit alpha' isoform X1 [K03097; EC 2.7.11.1]
  ATG2B (712467): autophagy-related protein 2 homolog B isoform X1 [K17906]
  712533: tubulin beta-8 chain-like [K07375]
  APBB1 (712585): amyloid-beta A4 precursor protein-binding family B member 1 isoform X8 [K04529]
  COX7A2L (712764): cytochrome c oxidase subunit 7A-related protein, mitochondrial [K02270]
  LPL (712887): lipoprotein lipase [K01059; EC 3.1.1.34]
  NDUFS3 (713040): NADH dehydrogenase [ubiquinone] iron-sulfur protein 3, mitochondrial [K03936; EC 7.1.1.2]
  COX4I2 (713095): cytochrome c oxidase subunit 4 isoform 2, mitochondrial [K02263]
  GSK3B (713114): glycogen synthase kinase-3 beta isoform X1 [K03083; EC 2.7.11.26]
  ATP5F1B (713284): ATP synthase subunit beta, mitochondrial [K02133; EC 7.1.2.2]
  PSMC3 (713356): 26S proteasome regulatory subunit 6A [K03065]
  SLC39A13 (713420): zinc transporter ZIP13 precursor [K14719]
  NDUFB4 (713428): NADH dehydrogenase [ubiquinone] 1 beta subcomplex subunit 4 [K03960]
  WNT8A (713764): protein Wnt-8a [K00714]
  ATP5F1C (713768): ATP synthase subunit gamma, mitochondrial isoform X1 [K02136]
  FZD3 (713839): frizzled-3 precursor [K02329]
  XBP1 (713863): X-box-binding protein 1 isoform XBP1(U) [K09027]
  WNT7B (713864): protein Wnt-7b isoform X2 [K00572]
  COX6A2 (713995): cytochrome c oxidase subunit 6A2, mitochondrial [K02266]
  CDK5R1 (714274): cyclin-dependent kinase 5 activator 1 [K11716]
  ATG13 (714322): autophagy-related protein 13 isoform X8 [K08331]
  KLC3 (714331): kinesin light chain 3 isoform X1 [K10407]
  DVL2 (714381): segment polarity protein dishevelled homolog DVL-2 [K02353]
  AMBRA1 (714434): activating molecule in BECN1-regulated autophagy protein 1 isoform X1 [K17985]
  CDK5 (714445): cyclin-dependent-like kinase 5 [K02090; EC 2.7.11.22]
  COXFA4L2 (714483): NADH dehydrogenase [ubiquinone] 1 alpha subcomplex subunit 4-like 2 [K03948]
  APOE (714623): LOW QUALITY PROTEIN: apolipoprotein E [K04524]
  KLC2 (714643): kinesin light chain 2 [K10407]
  AKT3 (714717): RAC-gamma serine/threonine-protein kinase [K04456; EC 2.7.11.1]
  CSNK2A1 (714841): casein kinase II subunit alpha [K03097; EC 2.7.11.1]
  DDIT3 (714901): DNA damage-inducible transcript 3 protein [K04452]
  CALM2 (715270): calmodulin-2 [K02183]
  BACE2 (715330): beta-secretase 2 isoform X1 [K07747; EC 3.4.23.45]
  BECN2 (715431): beclin-2 [K08334]
  TNF (715467): tumor necrosis factor [K03156]
  MAPK9 (715782): mitogen-activated protein kinase 9 isoform X2 [K04440; EC 2.7.11.24]
  CACNA1F (715787): voltage-dependent L-type calcium channel subunit alpha-1F [K04853]
  CSNK2B (715807): casein kinase II subunit beta [K03115]
  RELA (715919): transcription factor p65 isoform X1 [K04735]
  SLC39A1 (715994): zinc transporter ZIP1 isoform X1 [K14709]
  716056: cytochrome c [K08738]
  PIK3CB (716098): phosphatidylinositol 4,5-bisphosphate 3-kinase catalytic subunit beta isoform isoform X1 [K00922; EC 2.7.1.153]
  SLC39A14 (716112): zinc transporter ZIP14 isoform X3 [K14720]
  FZD9 (716392): frizzled-9 [K02842]
  CALM3 (716584): calmodulin-3 isoform X1 [K02183]
  CAPN1 (716618): calpain-1 catalytic subunit [K01367; EC 3.4.22.52]
  NDUFA13 (716666): NADH dehydrogenase [ubiquinone] 1 alpha subcomplex subunit 13 [K11353]
  PTGS2 (716671): prostaglandin G/H synthase 2 [K11987; EC 1.14.99.1]
  WNT9B (716877): protein Wnt-9b [K01064]
  WNT3 (716909): proto-oncogene Wnt-3 [K00312]
  ATG2A (717290): autophagy-related protein 2 homolog A isoform X5 [K17906]
  AGER (717296): advanced glycosylation end product-specific receptor precursor [K19722]
  PSMC5 (717437): 26S protease regulatory subunit 8 [K03066]
  717686: calmodulin [K02183]
  BAD (717740): bcl2-associated agonist of cell death [K02158]
  ERN1 (717751): serine/threonine-protein kinase/endoribonuclease IRE1 isoform X1 [K08852; EC 2.7.11.1, 3.1.26.-]
  PLCB3 (717764): 1-phosphatidylinositol 4,5-bisphosphate phosphodiesterase beta-3 [K05858; EC 3.1.4.11]
  FZD10 (717812): frizzled-10 [K02842]
  NDUFB7 (717849): NADH dehydrogenase [ubiquinone] 1 beta subcomplex subunit 7 [K03963]
  COX7A2 (717879): cytochrome c oxidase subunit 7a [K02270]
  GRIN2D (717945): glutamate receptor ionotropic, NMDA 2D [K05212]
  PSMD11 (717953): 26S proteasome non-ATPase regulatory subunit 11 [K03036]
  COX8A (718007): cytochrome c oxidase subunit 8A, mitochondrial [K02273]
  PIK3R4 (718012): phosphoinositide 3-kinase regulatory subunit 4 [K08333; EC 2.7.11.1]
  TUBA3E (718034): tubulin alpha-3E chain [K07374]
  ITPR3 (718040): inositol 1,4,5-trisphosphate receptor type 3 isoform X1 [K04960]
  RTN3 (718173): reticulon-3 isoform X5 [K20723]
  PLCB1 (718387): 1-phosphatidylinositol 4,5-bisphosphate phosphodiesterase beta-1 [K05858; EC 3.1.4.11]
  PLCB4 (718418): 1-phosphatidylinositol 4,5-bisphosphate phosphodiesterase beta-4 isoform X3 [K05858; EC 3.1.4.11]
  NDUFS5 (718553): NADH dehydrogenase [ubiquinone] iron-sulfur protein 5 [K03938]
  AXIN2 (718566): axin-2 isoform X1 [K04385]
  PSMD12 (718756): 26S proteasome non-ATPase regulatory subunit 12 [K03035]
  WIPI1 (718945): WD repeat domain phosphoinositide-interacting protein 1 isoform X1 [K17908]
  PIK3R2 (719367): phosphatidylinositol 3-kinase regulatory subunit beta [K02649]
  NCSTN (719696): nicastrin precursor [K06171]
  719811: ADP/ATP translocase 3 [K05863]
  NDUFS2 (719935): NADH dehydrogenase [ubiquinone] iron-sulfur protein 2, mitochondrial [K03935; EC 7.1.1.2]
  SDHC (719978): succinate dehydrogenase cytochrome b560 subunit, mitochondrial [K00236]
  ATF6 (720056): cyclic AMP-dependent transcription factor ATF-6 alpha isoform X1 [K09054]
  PSMA7 (720175): proteasome subunit alpha type-7 [K02731; EC 3.4.25.1]
  UQCR10 (720636): ubiquinol-cytochrome c reductase subunit 9 [K00419]
  720677: tubulin beta-8 chain-like isoform X1 [K07375]
  NDUFS7 (721259): NADH dehydrogenase [ubiquinone] iron-sulfur protein 7, mitochondrial isoform X1 [K03940; EC 7.1.1.2]
  LRP5 (721605): low-density lipoprotein receptor-related protein 5 isoform X1 [K03068]
  721639: LOW QUALITY PROTEIN: NADH dehydrogenase [ubiquinone] iron-sulfur protein 2, mitochondrial-like [K03935; EC 7.1.1.2]
  WNT5B (721685): protein Wnt-5b [K00444]
  CACNA1C (721721): voltage-dependent L-type calcium channel subunit alpha-1C isoform X13 [K04850]
  MAP2K2 (721821): dual specificity mitogen-activated protein kinase kinase 2 isoform X1 [K04369; EC 2.7.12.2]
  PSMD8 (721897): 26S proteasome non-ATPase regulatory subunit 8 [K03031]
  NDUFA9 (721906): NADH dehydrogenase [ubiquinone] 1 alpha subcomplex subunit 9, mitochondrial isoform X1 [K03953]
  TNFRSF1A (722033): tumor necrosis factor receptor superfamily member 1A [K03158]
  PSMC2 (722117): 26S proteasome regulatory subunit 7 [K03061]
  NDUFV3 (722400): NADH dehydrogenase [ubiquinone] flavoprotein 3, mitochondrial isoform X1 [K03944]
  TUBAL3 (722506): tubulin alpha chain-like 3 [K07374]
  CALML3 (722513): calmodulin-like protein 3 [K02183]
  722862: tubulin beta-8 chain [K07375]
  TUBB2A (722929): tubulin beta-2A chain [K07375]
  723069: LOW QUALITY PROTEIN: succinate dehydrogenase [ubiquinone] flavoprotein subunit, mitochondrial-like [K00234; EC 1.3.5.1]
  CASP12 (724039): caspase-12 [K04741; EC 3.4.22.-]

## Compounds on the reference map, across all species
Hydrogen peroxide; Zinc cation; Copper; Calcium cation; Nitric oxide; Superoxide; D-myo-Inositol 1,4,5-trisphosphate; Hg; 1-Phosphatidyl-1D-myo-inositol 3-phosphate; Phosphatidylinositol-3,4,5-trisphosphate; Fe2+; Amyloid beta protein 40; Amyloid beta protein 42; Peroxynitrite; Manganese(2+); [Protein]-N(epsilon)-(carboxymethyl)lysine; [Protein]-N(epsilon)-(carboxyethyl)lysine; [Protein]-pyrraline; [Protein]-pentosidine

## Diseases
  Alzheimer disease (H00056)

## Related pathways
  Oxidative phosphorylation; Proteasome; Calcium signaling pathway; Autophagy - animal; Protein processing in endoplasmic reticulum; Apoptosis; Wnt signaling pathway; Insulin signaling pathway; AGE-RAGE signaling pathway in diabetic complications

## References
  Dickson DW. Apoptotic mechanisms in Alzheimer neurofibrillary degeneration: cause or effect? J Clin Invest 114:23-7 (2004) doi:10.1172/JCI22317
  Takuma K et al. Mitochondrial dysfunction, endoplasmic reticulum stress, and apoptosis in Alzheimer's disease. J Pharmacol Sci 97:312-6 (2005) doi:10.1254/jphs.CPJ04006X
  Bezprozvanny I and Mattson MP. Neuronal calcium mishandling and the pathogenesis of Alzheimer's disease. Trends Neurosci 31:454-63 (2008) doi:10.1016/j.tins.2008.06.005
  Holscher C. Possible causes of Alzheimer's disease: amyloid fragments, free radicals, and calcium homeostasis. Neurobiol Dis 5:129-41 (1998) PMID:9848086
  Bojarski L et al. Calcium dysregulation in Alzheimer's disease. Neurochem Int 52:621-33 (2008) doi:10.1016/j.neuint.2007.10.002
  Kondratskyi A et al. Ion channels in the regulation of apoptosis. Biochim Biophys Acta 1848:2532-46 (2015) doi:10.1016/j.bbamem.2014.10.030
  Popugaeva E et al. Dysregulation of Intracellular Calcium Signaling in Alzheimer's Disease. Antioxid Redox Signal 29:1176-1188 (2018) doi:10.1089/ars.2018.7506
  Tan Y et al. Calcium channel blockers and Alzheimer's disease. Neural Regen Res 7:137-40 (2012) doi:10.3969/j.issn.1673-5374.2012.02.010
  Small DH et al. Alzheimer's disease and Abeta toxicity: from top to bottom. Nat Rev Neurosci 2:595-8 (2001) doi:10.1038/35086072
  Parihar MS and Hemnani T. Alzheimer's disease pathogenesis and therapeutic interventions. J Clin Neurosci 11:456-67 (2004) doi:10.1016/j.jocn.2003.12.007
  Cowburn RF et al. Presenilin-mediated signal transduction. Physiol Behav 92:93-7 (2007) doi:10.1016/j.physbeh.2007.05.053
  Honarnejad K and Herms J. Presenilins: role in calcium homeostasis. Int J Biochem Cell Biol 44:1983-6 (2012) doi:10.1016/j.biocel.2012.07.019
  Supnet C and Bezprozvanny I. Presenilins function in ER calcium leak and Alzheimer's disease pathogenesis. Cell Calcium 50:303-9 (2011) doi:10.1016/j.ceca.2011.05.013
  Hauptmann S et al. Mitochondrial dysfunction in sporadic and genetic Alzheimer's disease. Exp Gerontol 41:668-73 (2006) doi:10.1016/j.exger.2006.03.012
  Chen Y et al. APP-BP1 mediates APP-induced apoptosis and DNA synthesis and is increased in Alzheimer's disease brain. J Cell Biol 163:27-33 (2003) doi:10.1083/jcb.200304003
  Eckert A et al. March separate, strike together--role of phosphorylated TAU in mitochondrial dysfunction in Alzheimer's disease. Biochim Biophys Acta 1842:1258-66 (2014) doi:10.1016/j.bbadis.2013.08.013
  Strickland MR and Holtzman DM. Dr. Jekyll and Mr. Hyde: ApoE explains opposing effects of neuronal LRP1. J Clin Invest 129:969-971 (2019) doi:10.1172/JCI127578
  Ivins KJ et al. Neuronal apoptosis induced by beta-amyloid is mediated by caspase-8. Neurobiol Dis 6:440-9 (1999) doi:10.1006/nbdi.1999.0268
  Sushma and Mondal AC. Role of GPCR signaling and calcium dysregulation in Alzheimer's disease. Mol Cell Neurosci 101:103414 (2019) doi:10.1016/j.mcn.2019.103414
  Sanz-Blasco S et al. Mitochondrial Ca2+ overload underlies Abeta oligomers neurotoxicity providing an unexpected mechanism of neuroprotection by NSAIDs. PLoS One 3:e2718 (2008) doi:10.1371/journal.pone.0002718
  Mattson MP. ER calcium and Alzheimer's disease: in a state of flux. Sci Signal 3:pe10 (2010) doi:10.1126/scisignal.3114pe10
  Lee SY et al. PS2 mutation increases neuronal cell vulnerability to neurotoxicants through activation of caspase-3 by enhancing of ryanodine receptor-mediated calcium release. FASEB J 20:151-3 (2006) doi:10.1096/fj.05-4017fje;1
  Katayama T et al. Disturbed activation of endoplasmic reticulum stress transducers by familial Alzheimer's disease-linked presenilin-1 mutations. J Biol Chem 276:43446-54 (2001) doi:10.1074/jbc.M104096200
  Lane-Donovan C and Herz J. ApoE, ApoE Receptors, and the Synapse in Alzheimer's Disease. Trends Endocrinol Metab 28:273-284 (2017) doi:10.1016/j.tem.2016.12.001
  Wasser CR and Herz J. Reelin: Neurodevelopmental Architect and Homeostatic Regulator of Excitatory Synapses. J Biol Chem 292:1330-1338 (2017) doi:10.1074/jbc.R116.766782
  Lilja AM et al. Functional interactions of fibrillar and oligomeric amyloid-beta with alpha7 nicotinic receptors in Alzheimer's disease. J Alzheimers Dis 23:335-47 (2011) doi:10.3233/JAD-2010-101242
  Anastasio TJ. Computational identification of potential multitarget treatments for ameliorating the adverse effects of amyloid-beta on synaptic plasticity. Front Pharmacol 5:85 (2014) doi:10.3389/fphar.2014.00085
  Vargas LM et al. Amyloid-beta oligomers synaptotoxicity: The emerging role of EphA4/c-Abl signaling in Alzheimer's disease. Biochim Biophys Acta Mol Basis Dis 1864:1148-1159 (2018) doi:10.1016/j.bbadis.2018.01.023
  Tu S et al. Oligomeric Abeta-induced synaptic dysfunction in Alzheimer's disease. Mol Neurodegener 9:48 (2014) doi:10.1186/1750-1326-9-48
  Palomer E et al. Wnt Signaling Deregulation in the Aging and Alzheimer's Brain. Front Cell Neurosci 13:227 (2019) doi:10.3389/fncel.2019.00227
  Vallee A and Lecarpentier Y. Alzheimer Disease: Crosstalk between the Canonical Wnt/Beta-Catenin Pathway and PPARs Alpha and Gamma. Front Neurosci 10:459 (2016) doi:10.3389/fnins.2016.00459
  Origlia N et al. MAPK, beta-amyloid and synaptic dysfunction: the role of RAGE. Expert Rev Neurother 9:1635-45 (2009) doi:10.1586/ern.09.107
  Srikanth V et al. Advanced glycation endproducts and their receptor RAGE in Alzheimer's disease. Neurobiol Aging 32:763-77 (2011) doi:10.1016/j.neurobiolaging.2009.04.016
  Pigino G et al. Alzheimer's presenilin 1 mutations impair kinesin-based axonal transport. J Neurosci 23:4499-508 (2003) doi:10.1523/JNEUROSCI.23-11-04499.2003
  Roy S et al. Axonal transport defects: a common theme in neurodegenerative diseases. Acta Neuropathol 109:5-13 (2005) doi:10.1007/s00401-004-0952-x
  Ferreira ST et al. Soluble amyloid-beta oligomers as synaptotoxins leading to cognitive impairment in Alzheimer's disease. Front Cell Neurosci 9:191 (2015) doi:10.3389/fncel.2015.00191
  De Felice FG et al. How does brain insulin resistance develop in Alzheimer's disease? Alzheimers Dement 10:S26-32 (2014) doi:10.1016/j.jalz.2013.12.004
  Bedse G et al. Aberrant insulin signaling in Alzheimer's disease: current knowledge. Front Neurosci 9:204 (2015) doi:10.3389/fnins.2015.00204
  Funderburk SF et al. Cell "self-eating" (autophagy) mechanism in Alzheimer's disease. Mt Sinai J Med 77:59-68 (2010) doi:10.1002/msj.20161
